L-tryptophan degradation via pyruvate pathway in Dickeya poaceiphila

Class: Amino-acid degradation. Proteins placed by automatic annotation (unreviewed entries).

Sub-pathway: indole and pyruvate from L-tryptophan
Step 1 of 1: tryptophanase (EC 4.1.99.1). Genes: tnaA (Dpoa569_0000604, A0A5B8HFI2)
  L-tryptophan + H2O = indole + pyruvate + NH4(+) [RHEA:19553]
